Organism: Providencia rustigianii DSM 4541. Proteins placed by automatic annotation (unreviewed entries).

Other members. Genes: PROVRUST_07067 (D1P4B6)

Pathway: sucrose metabolism (glycan biosynthesis) in Providencia rustigianii DSM 4541.
